Organism: Ascaris suum. Proteins placed by automatic annotation (unreviewed entries).

Other members. Genes: F1LGN9

Pathway: adenosylcobalamin biosynthesis (cofactor biosynthesis) in Ascaris suum.
